Pathway: Riboflavin metabolism - Tamlana sp. s12
KEGG pathway tay00740
Organism: Tamlana sp. s12 (Prokaryotes > Bacteria > Bacteroidota > Tamlana)
Genes are placed on KEGG's reference pathway by orthology. The organism may not use every step.
Class: Metabolism > Metabolism of cofactors and vitamins

## Riboflavin biosynthesis, plants and bacteria, GTP => riboflavin/FMN/FAD (module M00125, partly present)
1. GTP => 2,5-Diamino-6-(5-phospho-D-ribosylamino)pyrimidin-4(3H)-one. GTP + 4 H2O <=> Formate + 2,5-Diamino-6-(5-phospho-D-ribosylamino)pyrimidin-4(3H)-one + 2 Orthophosphate (R00425, EC 3.5.4.25). Catalysed by 3,4-dihydroxy 2-butanone 4-phosphate synthase / GTP cyclohydrolase II: ribB (JJL45_12865).
2. 2,5-Diamino-6-(5-phospho-D-ribosylamino)pyrimidin-4(3H)-one => 5-Amino-6-(5'-phosphoribosylamino)uracil. 2,5-Diamino-6-(5-phospho-D-ribosylamino)pyrimidin-4(3H)-one + H2O <=> 5-Amino-6-(5'-phosphoribosylamino)uracil + Ammonia (R03459, EC 3.5.4.26). Catalysed by diaminohydroxyphosphoribosylaminopyrimidine deaminase / 5-amino-6-(5-phosphoribosylamino)uracil reductase: ribD (JJL45_13065).
3. 5-Amino-6-(5'-phosphoribosylamino)uracil => 5-Amino-6-(5'-phospho-D-ribitylamino)uracil. 5-Amino-6-(5'-phospho-D-ribitylamino)uracil + NADP+ <=> 5-Amino-6-(5'-phosphoribosylamino)uracil + NADPH + H+ (R03458, EC 1.1.1.193). Catalysed by diaminohydroxyphosphoribosylaminopyrimidine deaminase / 5-amino-6-(5-phosphoribosylamino)uracil reductase: ribD.
4. 5-Amino-6-(5'-phospho-D-ribitylamino)uracil => 5-Amino-6-(1-D-ribitylamino)uracil. Reaction R07280. No gene is listed for this step.
5. New starting compound: D-Ribulose 5-phosphate => L-3,4-Dihydroxybutan-2-one 4-phosphate. D-Ribulose 5-phosphate <=> L-3,4-Dihydroxybutan-2-one 4-phosphate + Formate (R07281, EC 4.1.99.12). Catalysed by 3,4-dihydroxy 2-butanone 4-phosphate synthase / GTP cyclohydrolase II: ribB.
6. 5-Amino-6-(1-D-ribitylamino)uracil + L-3,4-Dihydroxybutan-2-one 4-phosphate => 6,7-Dimethyl-8-(D-ribityl)lumazine. 5-Amino-6-(1-D-ribitylamino)uracil + L-3,4-Dihydroxybutan-2-one 4-phosphate <=> 6,7-Dimethyl-8-(D-ribityl)lumazine + 2 H2O + Orthophosphate (R04457, EC 2.5.1.78). Catalysed by 6,7-dimethyl-8-ribityllumazine synthase: JJL45_06055.
7. 6,7-Dimethyl-8-(D-ribityl)lumazine => Riboflavin. 2 6,7-Dimethyl-8-(D-ribityl)lumazine <=> Riboflavin + 5-Amino-6-(1-D-ribitylamino)uracil (R00066, EC 2.5.1.9). Catalysed by riboflavin synthase: JJL45_02880.
8. Riboflavin => FMN. ATP + Riboflavin <=> ADP + FMN (R00549, EC 2.7.1.26). Catalysed by riboflavin kinase / FMN adenylyltransferase: JJL45_01530.
9. FMN => FAD. ATP + FMN <=> Diphosphate + FAD (R00161, EC 2.7.7.2). Catalysed by riboflavin kinase / FMN adenylyltransferase: JJL45_01530.
